Organism: Tuber magnatum. Proteins placed by automatic annotation (unreviewed entries).

Member: glutathione gamma-glutamate hydrolase (EC 3.4.19.13); gamma-glutamyltransferase (EC 2.3.2.2). Genes: C7212DRAFT_356875 (A0A317SW84)
  glutathione + H2O = L-cysteinylglycine + L-glutamate [RHEA:28807]
  an S-substituted glutathione + H2O = an S-substituted L-cysteinylglycine + L-glutamate [RHEA:59468]
  an N-terminal (5-L-glutamyl)-[peptide] + an alpha-amino acid = 5-L-glutamyl amino acid + an N-terminal L-alpha-aminoacyl-[peptide] [RHEA:23904]

Pathway: glutathione metabolism (sulfur metabolism) in Tuber magnatum.
